Propanoate degradation in Herbaspirillum seropedicae SmR1

Class: Organic acid metabolism. Proteins placed by automatic annotation (unreviewed entries).

Member: methylisocitrate lyase (EC 4.1.3.30). Genes: prpB (Hsero_3120, D8J135)
  (2S,3R)-3-hydroxybutane-1,2,3-tricarboxylate = pyruvate + succinate [RHEA:16809]
